Terpenoid biosynthesis in Nicotiana benthamiana

Class: Secondary metabolite biosynthesis. Proteins placed by automatic annotation (unreviewed entries).

Other members. Genes: TPS1 (W8SIT3), NbEAS1a (A0A0H5B1M3), A0A482EPF5
